# Sulfur metabolism - Chryseobacterium scophthalmum
KEGG pathway csco00920
Organism: Chryseobacterium scophthalmum (Prokaryotes > Bacteria > Bacteroidota > Chryseobacterium)
Derived from the reference map by orthology, which does not show that the pathway is active here.
Only part of this genome's gene assignments is listed here.
Class: Metabolism > Energy metabolism

Sulfur is an essential element for life and the metabolism of organic sulfur compounds plays an important role in the global sulfur cycle. Sulfur occurs in various oxidation states ranging from +6 in sulfate to -2 in sulfide (H2S). Sulfate reduction can occur in both an energy consuming assimilatory pathway and an energy producing dissimilatory pathway. The assimilatory pathway, which is found in a wide range of organisms, produces reduced sulfur compounds for the biosynthesis of S-containing amino acids and does not lead to direct excretion of sulfide. In the dissimilatory pathway, which is restricted to obligatory anaerobic bacterial and archaeal lineages, sulfate (or sulfur) is the terminal electron acceptor of the respiratory chain producing large quantities of inorganic sulfide. Both pathways start from the activation of sulfate by reaction with ATP to form adenylyl sulfate (APS). In the assimilatory pathway APS is converted to 3'-phosphoadenylyl sulfate (PAPS) and then reduced to sulfite, and sulfite is further reduced to sulfide by the assimilatory sulfite reductase. In the dissimilatory pathway APS is directly reduced to sulfite, and sulfite is further reduced to sulfide by the dissimilatory sulfite reductase. The capacity for oxidation of sulfur is quite widespread among bacteria and archaea, comprising phototrophs and chemolithoautotrophs. The SOX (sulfur-oxidation) system is a well-known sulfur oxidation pathway and is found in both photosynthetic and non-photosynthetic sulfur-oxidizing bacteria. Green sulfur bacteria and purple sulfur bacteria carry out anoxygenic photosynthesis with reduced sulfur compounds such as sulfide and elemental sulfur, as well as thiosulfate (in some species with the SOX system), as the electron donor for photoautotrophic growth. In some chemolithoautotrophic sulfur oxidizers (such as Thiobacillus denitrificans), it has been suggested that dissimilatory sulfur reduction enzymes operate in the reverse direction, forming a sulfur oxidation pathway from sulfite to APS and then to sulfate.

## Reactions
- Sulfate <=> Adenylyl sulfate. ATP + Sulfate <=> Diphosphate + Adenylyl sulfate (R00529, EC 2.7.7.4). Catalysed by sulfate adenylyltransferase subunit 1: ACLB9Y_10725; sulfate adenylyltransferase subunit 2: cysD (ACLB9Y_10730).
- 3'-Phosphoadenylyl sulfate => Sulfite. Thioredoxin + 3'-Phosphoadenylyl sulfate <=> Thioredoxin disulfide + Sulfite + Adenosine 3',5'-bisphosphate (R02021, EC 1.8.4.8). Catalysed by phosphoadenosine phosphosulfate reductase: ACLB9Y_10735.
- Sulfite <=> Hydrogen sulfide. Hydrogen sulfide + 3 NADP+ + 3 H2O <=> Sulfite + 3 NADPH + 3 H+ (R00858, EC 1.8.1.2). Catalysed by sulfite reductase (NADPH) flavoprotein alpha-component: ACLB9Y_06980.
- L-Serine => O-Acetyl-L-serine. L-Serine + Acetyl-CoA <=> O-Acetyl-L-serine + CoA (R00586, EC 2.3.1.30). Catalysed by serine O-acetyltransferase: ACLB9Y_16455.
- Thiosulfate => Tetrathionate. 2 Thiosulfate + Decylubiquinone <=> Tetrathionate + Decylubiquinol (R07177, EC 1.8.5.2). Catalysed by thiosulfate dehydrogenase (quinone): ACLB9Y_02980.
- 3'-Phosphoadenylyl sulfate => Adenylyl sulfate. 3'-Phosphoadenylyl sulfate + H2O <=> Adenylyl sulfate + Orthophosphate (R00508, EC 3.1.3.7). Catalysed by bifunctional oligoribonuclease and PAP phosphatase NrnA: ACLB9Y_00435.
- Thiosulfate => Sulfite. Thiosulfate + Cyanide ion <=> Sulfite + Thiocyanate (R01931, EC 2.8.1.1). Catalysed by thiosulfate/3-mercaptopyruvate sulfurtransferase: ACLB9Y_17625.
- L-Homoserine => O-Succinyl-L-homoserine. Succinyl-CoA + L-Homoserine <=> CoA + O-Succinyl-L-homoserine (R01777, EC 2.3.1.46). Catalysed by homoserine O-acetyltransferase/O-succinyltransferase: ACLB9Y_15630.
